# Ascorbate and aldarate metabolism - Castellaniella defragrans
KEGG pathway cdn00053
Organism: Castellaniella defragrans (Prokaryotes > Bacteria > Betaproteobacteria > Castellaniella)
Genes are placed on KEGG's reference pathway by orthology. The organism may not use every step.
Class: Metabolism > Carbohydrate metabolism

Reactions:
* UDP-glucose => UDP-glucuronate. UDP-glucose + H2O + 2 NAD+ <=> UDP-glucuronate + 2 NADH + 2 H+ (R00286, EC 1.1.1.22). Catalysed by UDPglucose 6-dehydrogenase: BN940_13456, BN940_15006.
* D-Glucuronolactone <=> D-Glucarate. D-Glucuronolactone + NAD+ + 2 H2O <=> D-Glucarate + NADH + H+ (R02957, EC 1.2.1.3). Catalysed by aldehyde dehydrogenase (NAD+): BN940_01341.
* D-Glucarate <=> 5-Dehydro-4-deoxy-D-glucarate. D-Glucarate <=> 5-Dehydro-4-deoxy-D-glucarate + H2O (R02752, EC 4.2.1.40). Catalysed by glucarate dehydratase: BN940_03876.
* 5-Dehydro-4-deoxy-D-glucarate <=> 2,5-Dioxopentanoate. 5-Dehydro-4-deoxy-D-glucarate <=> 2,5-Dioxopentanoate + H2O + CO2 (R02279, EC 4.2.1.41). Catalysed by 5-dehydro-4-deoxyglucarate dehydratase: BN940_03896.
* 2,5-Dioxopentanoate <=> 2-Oxoglutarate. 2,5-Dioxopentanoate + NADP+ + H2O <=> 2-Oxoglutarate + NADPH + H+ (R00264, EC 1.2.1.26, 1.2.1.3). Catalysed by aldehyde dehydrogenase (NAD+): BN940_01341; 2,5-dioxopentanoate dehydrogenase: BN940_03846, BN940_14371.
* D-Glucarate <=> 2-Dehydro-3-deoxy-D-glucarate. D-Glucarate <=> 2-Dehydro-3-deoxy-D-glucarate + H2O (R08056, EC 4.2.1.40). Catalysed by glucarate dehydratase: BN940_03876.
* 2-Dehydro-3-deoxy-L-arabinonate <=> 2,5-Dioxopentanoate. 2-Dehydro-3-deoxy-L-arabinonate <=> 2,5-Dioxopentanoate + H2O (R02278, EC 4.2.1.43). Catalysed by 2-keto-3-deoxy-L-arabinonate dehydratase: BN940_14416.
* D-Galactarate <=> 5-Dehydro-4-deoxy-D-glucarate. D-Galactarate <=> 5-Dehydro-4-deoxy-D-glucarate + H2O (R05608, EC 4.2.1.42). Catalysed by galactarate dehydratase: BN940_03881.
